L-histidine biosynthesis in Ascoidea rubescens DSM 1968

Class: Amino-acid biosynthesis. Proteins placed by automatic annotation (unreviewed entries).

Sub-pathway: L-histidine from 5-phospho-alpha-D-ribose 1-diphosphate
Step 1 of 9: ATP phosphoribosyltransferase (EC 2.4.2.17). Genes: ASCRUDRAFT_40217 (A0A1D2V8E8), ASCRUDRAFT_77490 (A0A1D2VBT9)
  1-(5-phospho-beta-D-ribosyl)-ATP + diphosphate = 5-phospho-alpha-D-ribose 1-diphosphate + ATP [RHEA:18473]
Step 3 of 9: phosphoribosyl-AMP cyclohydrolase (EC 3.5.4.19); phosphoribosyl-ATP diphosphatase (EC 3.6.1.31); histidinol dehydrogenase (EC 1.1.1.23). Genes: ASCRUDRAFT_9025 (A0A1D2VE57)
  1-(5-phospho-beta-D-ribosyl)-5'-AMP + H2O = 1-(5-phospho-beta-D-ribosyl)-5-[(5-phospho-beta-D-ribosylamino)methylideneamino]imidazole-4-carboxamide [RHEA:20049]
  1-(5-phospho-beta-D-ribosyl)-ATP + H2O = 1-(5-phospho-beta-D-ribosyl)-5'-AMP + diphosphate + H(+) [RHEA:22828]
  L-histidinol + 2 NAD(+) + H2O = L-histidine + 2 NADH + 3 H(+) [RHEA:20641]
Step 4 of 9: 1-(5-phosphoribosyl)-5-[(5-phosphoribosylamino)methylideneamino]imidazole-4-carboxamide isomerase (EC 5.3.1.16). Genes: ASCRUDRAFT_73145 (A0A1D2VNR7)
  1-(5-phospho-beta-D-ribosyl)-5-[(5-phospho-beta-D-ribosylamino)methylideneamino]imidazole-4-carboxamide = 5-[(5-phospho-1-deoxy-D-ribulos-1-ylimino)methylamino]-1-(5-phospho-beta-D-ribosyl)imidazole-4-carboxamide [RHEA:15469]
Step 5 of 9: imidazole glycerol-phosphate synthase (EC 4.3.2.10); glutaminase (EC 3.5.1.2). Genes: ASCRUDRAFT_75405 (A0A1D2VIA5)
  5-[(5-phospho-1-deoxy-D-ribulos-1-ylimino)methylamino]-1-(5-phospho-beta-D-ribosyl)imidazole-4-carboxamide + L-glutamine = D-erythro-1-(imidazol-4-yl)glycerol 3-phosphate + 5-amino-1-(5-phospho-beta-D-ribosyl)imidazole-4-carboxamide + L-glutamate + H(+) [RHEA:24793]
  L-glutamine + H2O = L-glutamate + NH4(+) [RHEA:15889]
Step 6 of 9: imidazoleglycerol-phosphate dehydratase (EC 4.2.1.19). Genes: ASCRUDRAFT_78757 (A0A1D2VQ90)
  D-erythro-1-(imidazol-4-yl)glycerol 3-phosphate = 3-(imidazol-4-yl)-2-oxopropyl phosphate + H2O [RHEA:11040]
Step 8 of 9: histidinol-phosphatase (EC 3.1.3.15). Genes: ASCRUDRAFT_8174 (A0A1D2VID0)
  L-histidinol phosphate + H2O = L-histidinol + phosphate [RHEA:14465]
